L-threonine biosynthesis in Calidifontibacter indicus

Class: Amino-acid biosynthesis. Proteins placed by automatic annotation (unreviewed entries).

Sub-pathway: L-threonine from L-aspartate
Step 1 of 5: aspartate kinase (EC 2.7.2.4). Genes: DFJ65_0868 (A0A3D9UV64)
  L-aspartate + ATP = 4-phospho-L-aspartate + ADP [RHEA:23776]
Step 2 of 5: aspartate-semialdehyde dehydrogenase (EC 1.2.1.11). Genes: asd (DFJ65_0869, A0A3D9UTA8)
  L-aspartate 4-semialdehyde + phosphate + NADP(+) = 4-phospho-L-aspartate + NADPH + H(+) [RHEA:24284]
Step 3 of 5: homoserine dehydrogenase (EC 1.1.1.3). Genes: DFJ65_2913 (A0A3D9UV40)
  L-homoserine + NAD(+) = L-aspartate 4-semialdehyde + NADH + H(+) [RHEA:15757]
  L-homoserine + NADP(+) = L-aspartate 4-semialdehyde + NADPH + H(+) [RHEA:15761]
Step 4 of 5: homoserine kinase (EC 2.7.1.39). Genes: thrB (DFJ65_2911, A0A3D9UQV9)
  L-homoserine + ATP = O-phospho-L-homoserine + ADP + H(+) [RHEA:13985]
Step 5 of 5: threonine synthase (EC 4.2.3.1). Genes: DFJ65_2912 (A0A3D9UR55)
  O-phospho-L-homoserine + H2O = L-threonine + phosphate [RHEA:10840]
